Gut microbiome atlas model msp_1994: Arginine and proline metabolism
Organism: unclassified Prevotella (metagenomic species pangenome msp_1994)
11 reactions.
The model file names no subsystems; reactions are grouped by the subsystem or pathway that their identifiers have in BiGG, VMH, KEGG or MetaCyc, so a group may be only a fragment of its pathway.

1. L-Arginine carboxy-lyase (rxn00405), EC 4.1.1.19
   L-Arginine + H+ -> CO2 + Agmatine  (cytosol)

2. Agmatine iminohydrolase (rxn01029), EC 3.5.3.12
   H2O + Agmatine -> NH3 + N-Carbamoylputrescine  (cytosol)

3. N-Carbamoylputrescine amidohydrolase (rxn00853), EC 3.5.1.53
   H2O + 2 H+ + N-Carbamoylputrescine -> CO2 + NH3 + Putrescine  (cytosol)

4. putrescine:2-oxoglutarate aminotransferase (rxn00856), EC 2.6.1.29, 2.6.1.82
   2-Oxoglutarate + Putrescine <-> L-Glutamate + 4-Aminobutanal  (cytosol)

5. N2-Acetyl-L-ornithine:2-oxoglutarate aminotransferase (rxn01637), EC 2.6.1.11
   2-Oxoglutarate + N-Acetylornithine <-> L-Glutamate + 2-Acetamido-5-oxopentanoate  (cytosol)

6. N-Acetyl-L-glutamate-5-semialdehyde:NADP+ 5-oxidoreductase (rxn02465), EC 1.2.1.38
   NADP + Phosphate + 2-Acetamido-5-oxopentanoate <-> NADPH + n-acetylglutamyl-phosphate  (cytosol)

7. ATP:N-acetyl-L-glutamate 5-phosphotransferase (rxn01917), EC 2.7.2.8
   ATP + H+ + N-Acetyl-L-glutamate <-> ADP + n-acetylglutamyl-phosphate  (cytosol)

8. 4-aminobutanal:NAD+ 1-oxidoreductase (rxn01851), EC 1.2.1.19, 1.2.1.3
   H2O + NAD + 4-Aminobutanal -> NADH + 2 H+ + GABA  (cytosol)

9. alpha-Aminobutyryl histidine hydrolase (rxn01464), EC 3.4.13.3
   H2O + Homocarnosine <-> L-Histidine + GABA  (cytosol)

10. N2-Acetyl-L-ornithine amidohydrolase (rxn00469), EC 3.5.1.14, 3.5.1.16
   H2O + N-Acetylornithine -> Acetate + Ornithine  (cytosol)

11. Urea:carbon-dioxide ligase (ADP-forming) (rxn00560), EC 6.3.4.6
   ATP + Urea + H2CO3 -> ADP + Phosphate + H+ + Allophanate  (cytosol)